Butanoate metabolism in Brevibacillus brevis NBRC 100599

Class: Lipid metabolism. Proteins placed by automatic annotation (unreviewed entries).

Other members. Genes: BBR47_11730 (C0Z7A7), mmgB (BBR47_54980, C0Z848)
